L-threonine degradation via oxydo-reductase pathway in Streptomyces coryli

Class: Amino-acid degradation. Proteins placed by automatic annotation (unreviewed entries).

Sub-pathway: glycine from L-threonine
Step 1 of 2: L-threonine 3-dehydrogenase (EC 1.1.1.103). Genes: tdh (G5C51_22850, A0A6G4U4R6)
  L-threonine + NAD(+) = (2S)-2-amino-3-oxobutanoate + NADH + H(+) [RHEA:13161]
Step 2 of 2: glycine C-acetyltransferase (EC 2.3.1.29). Genes: kbl (G5C51_22855, A0A6G4U6B1)
  glycine + acetyl-CoA = (2S)-2-amino-3-oxobutanoate + CoA [RHEA:20736]
